A KEGG organism pathway
Organism: Candidatus Mycoplasma haematolamae (Prokaryotes > Bacteria > Mycoplasmatota > Mycoplasma)
Genes are placed on KEGG's reference pathway by orthology. The organism may not use every step.
Only part of this genome's gene assignments is listed here.

Reactions:
UDP => dUDP. dUDP + Thioredoxin disulfide + H2O <=> Thioredoxin + UDP (R02018, EC 1.17.4.1). Catalysed by ribonucleoside-diphosphate reductase beta chain: nrdF (MHLP_00735).
UTP => CTP. ATP + UTP + Ammonia <=> ADP + Orthophosphate + CTP (R00571, EC 6.3.4.2). Catalysed by CTP synthase: pyrG (MHLP_00615).
UTP => CTP. ATP + UTP + L-Glutamine + H2O <=> ADP + Orthophosphate + CTP + L-Glutamate (R00573, EC 6.3.4.2). Catalysed by CTP synthase: pyrG.
Uracil => UMP. UMP + Diphosphate <=> Uracil + 5-Phospho-alpha-D-ribose 1-diphosphate (R00966, EC 2.4.2.9). Catalysed by uracil phosphoribosyltransferase: upp (MHLP_04555).
Deoxyuridine => dUMP. ATP + Deoxyuridine <=> ADP + dUMP (R02099, EC 2.7.1.21). Catalysed by thymidine kinase: MHLP_00150.
Thymidine => dTMP. ATP + Thymidine <=> ADP + dTMP (R01567, EC 2.7.1.21). Catalysed by thymidine kinase: MHLP_00150.
CDP => dCDP. dCDP + Thioredoxin disulfide + H2O <=> Thioredoxin + CDP (R02024, EC 1.17.4.1). Catalysed by ribonucleoside-diphosphate reductase beta chain: nrdF.

This pathway is Pyrimidine metabolism - Candidatus Mycoplasma haematolamae.
KEGG pathway mhl00240
Class: Metabolism > Nucleotide metabolism
